MapMan bin: Lipid metabolism > phytosterol biosynthesis > plant sterol pathway > cyclopropylsterol isomerase (CPI)
Species: Aquilegia oxysepala
Database: MapMan bin assignment (PLAZA 5.0)
Identifier: 5.5.1.8
Parent bin: Lipid metabolism > phytosterol biosynthesis > plant sterol pathway

Genes assigned to this bin (3):
- Aqoxy1G01617
- Aqoxy22s001
- Aqoxy5G04126
